Lysine metabolism in Sunxiuqinia dokdonensis DH1
Subsystem of EMBL GEMs Sunxiuqinia dokdonensis DH1, a genome-scale metabolic model of Sunxiuqinia dokdonensis DH1. It holds 6 reactions and 3 genes.
The model file names no subsystems; reactions are grouped by the subsystem or pathway that their identifiers have in BiGG, VMH, KEGG or MetaCyc, so a group may be only a fragment of its pathway.

1. Lysine oxygenase (LYSMO), EC 1.13.12.2
   L-Lysine + O2 -> CO2 + H+ + H2O + 5-Aminopentanamide  (cytosol)

2. APENTAMAH, EC 3.5.1.30
   H2O + 5-Aminopentanamide -> 5-Aminopentanoate + Ammonia  (cytosol)

3. 5-aminopentanoate:2-oxoglutarate aminotransferase (APTNAT), EC 2.6.1.48
   2-Oxoglutarate + 5-Aminopentanoate <-> L-Glutamate + 5-Oxopentanoate  (cytosol)

4. Glutarate-semialdehyde:NAD+ oxidoreductase (OXPTNDH), EC 1.2.1.20
   H2O + NAD+ + 5-Oxopentanoate -> 2 H+ + NADH + Glutarate  (cytosol)
   Genes: WP_053180365.1 or WP_053185693.1

5. Glutaryl-CoA synthetase (GLCOAS), EC 6.2.1.6
   ATP + CoA + Glutarate -> ADP + Phosphate + Glutaryl-CoA  (cytosol)
   Genes: WP_053182147.1

6. Glutaryl-CoA dehydrogenase (citosol) (GLUTCOADHc), EC 1.3.99.7
   FAD + H+ + Glutaryl-CoA -> Crotonoyl-CoA + CO2 + FADH2  (cytosol)